MapMan bin: Chromatin organisation > organelle machinery > SWI-B chromatin-remodeling complexes > component SWIB
Species: Amborella trichopoda
Database: MapMan bin assignment (PLAZA 5.0)
Identifier: 12.6.1.1
Parent bin: Chromatin organisation > organelle machinery > SWI-B chromatin-remodeling complexes

Genes assigned to this bin (3):
- ATR0568G208
- ATR0618G387
- ATR0661G022
